A KEGG organism pathway
Organism: Bifidobacterium crudilactis UW_FK_BIF1_1
Projected from a reference pathway through KEGG orthologs, so not all of it need apply to this organism.
Only part of this genome's gene assignments is listed here.

Reactions:
2-Phospho-D-glycerate <=> 3-Phospho-D-glycerate (R01518, EC 5.4.2.11). Catalysed by 2,3-bisphosphoglycerate-dependent phosphoglycerate mutase: gpmA (ACFWT0_00100).

This pathway is Glycine, serine and threonine metabolism - Bifidobacterium crudilactis UW_FK_BIF1_1.
KEGG pathway bcru00260
Class: Metabolism > Amino acid metabolism

Serine is derived from 3-phospho-D-glycerate, an intermediate of glycolysis, and glycine is derived from serine. Threonine is an essential amino acid, which animals cannot synthesize. In bacteria and plants, threonine is derived from aspartate.
